Entner-Doudoroff pathway in Martelella mediterranea DSM 17316

Class: Carbohydrate metabolism. Proteins placed by automatic annotation (unreviewed entries).

Member: phosphogluconate dehydratase (EC 4.2.1.12). Genes: edd (Mame_01238, A0A1U9YYU3)
  6-phospho-D-gluconate = 2-dehydro-3-deoxy-6-phospho-D-gluconate + H2O [RHEA:17277]
